EMBL GEMs Gordonia hydrophobica NBRC 16057: PHAs Metabolism
Organism: Gordonia hydrophobica NBRC 16057
20 reactions and 3 genes.
The model file names no subsystems; reactions are grouped by the subsystem or pathway that their identifiers have in BiGG, VMH, KEGG or MetaCyc, so a group may be only a fragment of its pathway.

1. 3 Hydroxyacyl ACPCoA Transacylase
   (R)-3-Hydroxydodecanoyl-[acyl-carrier protein] + CoA <-> Acyl carrier protein + (R)-3-Hydroxydodecanoyl-CoA  (cytosol)

2. 3 Hydroxyacyl ACPCoA Transacylase
   (R)-3-Hydroxytetradecanoyl-[acyl-carrier protein] + CoA <-> Acyl carrier protein + (R)-3-hydroxytetradecanoyl-coa  (cytosol)

3. 3 Hydroxyacyl ACPCoA Transacylase
   (R)-3-Hydroxyoctanoyl-[acyl-carrier protein] + CoA <-> Acyl carrier protein + (R)-Hydroxyoctanoyl-CoA  (cytosol)

4. PHAPC80
   (R)-Hydroxyoctanoyl-CoA + Medium-chain length Polyhydroxyalkanoate growing. -> CoA + C8:0-Medium-chain length Polyhydroxyalkanoate.  (cytosol)
   Genes: WP_066163826.1

5. DPHAPC80
   CoA + C8:0-Medium-chain length Polyhydroxyalkanoate. -> (R)-Hydroxyoctanoyl-CoA + Medium-chain length Polyhydroxyalkanoate growing.  (cytosol)
   Genes: WP_066168788.1

6. 3R  3 Hydroxyacyl CoANADP oxidoreductase, EC 1.1.1.36
   3-Oxooctanoyl-CoA + H+ + NADPH <-> NADP+ + (R)-Hydroxyoctanoyl-CoA  (cytosol)
   Genes: WP_066169708.1

7. PHAPC100
   (R)-Hydroxydecanoyl-CoA + Medium-chain length Polyhydroxyalkanoate growing. -> CoA + C10:0-Medium-chain length Polyhydroxyalkanoate.  (cytosol)
   Genes: WP_066163826.1

8. DPHAPC100
   CoA + C10:0-Medium-chain length Polyhydroxyalkanoate. -> (R)-Hydroxydecanoyl-CoA + Medium-chain length Polyhydroxyalkanoate growing.  (cytosol)
   Genes: WP_066168788.1

9. PHAPC120
   (R)-3-Hydroxydodecanoyl-CoA + Medium-chain length Polyhydroxyalkanoate growing. -> CoA + C12:0-Medium-chain length Polyhydroxyalkanoate.  (cytosol)
   Genes: WP_066163826.1

10. DPHAPC120
   CoA + C12:0-Medium-chain length Polyhydroxyalkanoate. -> (R)-3-Hydroxydodecanoyl-CoA + Medium-chain length Polyhydroxyalkanoate growing.  (cytosol)
   Genes: WP_066168788.1

11. R  Hydroxyacyl CoANADP oxidoreductase
   3-Oxododecanoyl-CoA + H+ + NADPH <-> NADP+ + (R)-3-Hydroxydodecanoyl-CoA  (cytosol)
   Genes: WP_066169708.1

12. PHAPC121
   (R)-Hydroxydodecanoyl-5-en-CoA + Medium-chain length Polyhydroxyalkanoate growing. -> CoA + C12:1-Medium-chain length Polyhydroxyalkanoate.  (cytosol)
   Genes: WP_066163826.1

13. DPHAPC121
   CoA + C12:1-Medium-chain length Polyhydroxyalkanoate. -> (R)-Hydroxydodecanoyl-5-en-CoA + Medium-chain length Polyhydroxyalkanoate growing.  (cytosol)
   Genes: WP_066168788.1

14. PHAPC140
   (R)-3-hydroxytetradecanoyl-coa + Medium-chain length Polyhydroxyalkanoate growing. -> CoA + C14:0-Medium-chain length Polyhydroxyalkanoate.  (cytosol)
   Genes: WP_066163826.1

15. DPHAPC140
   CoA + C14:0-Medium-chain length Polyhydroxyalkanoate. -> (R)-3-hydroxytetradecanoyl-coa + Medium-chain length Polyhydroxyalkanoate growing.  (cytosol)
   Genes: WP_066168788.1

16. 3R  3 Hydroxyacyl CoANADP oxidoreductase, EC 1.1.1.36
   3-Oxotetradecanoyl-CoA + H+ + NADPH <-> NADP+ + (R)-3-hydroxytetradecanoyl-coa  (cytosol)
   Genes: WP_066169708.1

17. PHAPC141
   (R)-3-hydroxy-cis-myristol-7-eoyl-CoA + Medium-chain length Polyhydroxyalkanoate growing. -> CoA + C14:1-Medium-chain length Polyhydroxyalkanoate.  (cytosol)
   Genes: WP_066163826.1

18. DPHAPC141
   CoA + C14:1-Medium-chain length Polyhydroxyalkanoate. -> (R)-3-hydroxy-cis-myristol-7-eoyl-CoA + Medium-chain length Polyhydroxyalkanoate growing.  (cytosol)
   Genes: WP_066168788.1

19. PHAPC60
   (R)-Hydroxyhexanoyl-CoA + Medium-chain length Polyhydroxyalkanoate growing. -> CoA + C6:0-Medium-chain length Polyhydroxyalkanoate  (cytosol)
   Genes: WP_066163826.1

20. DPHAPC60
   CoA + C6:0-Medium-chain length Polyhydroxyalkanoate -> (R)-Hydroxyhexanoyl-CoA + Medium-chain length Polyhydroxyalkanoate growing.  (cytosol)
   Genes: WP_066168788.1